Chromatin organisation > nucleosome remodeling > INO80 chromatin remodeling complex > component ARP5
Brassica napus, MapMan bin assignment (PLAZA 5.0)

Identifier: 12.4.3.2
Parent bin: Chromatin organisation > nucleosome remodeling > INO80 chromatin remodeling complex

Genes assigned to this bin (2):
- A05p37020
- C05p55450
